A KEGG organism pathway
Organism: Clostridium perfringens ATCC 13124 (Prokaryotes > Bacteria > Clostridia > Clostridium)
The steps and any description are KEGG's general ones. This genome's genes are matched to them by orthology.

Genes
- CPF_0575: hydrolase, NUDIX family [K03426; EC 3.6.1.22]
- CPF_0749: hydrolase, NUDIX family [K03426; EC 3.6.1.22]
- sodF (CPF_1446): Mn/Fe superoxide dismutase [K04564; EC 1.15.1.1]

This pathway is Peroxisome - Clostridium perfringens ATCC 13124.
KEGG pathway cpf04146
Class: Cellular Processes > Transport and catabolism
